Organism: Acanthosepion pharaonis. Proteins placed by automatic annotation (unreviewed entries).

Member: protein xylosyltransferase (EC 2.4.2.26). Genes: SPHA_40428 (A0A812CRK9), SPHA_40429 (A0A812CV24)
  L-seryl-[protein] + UDP-alpha-D-xylose = 3-O-(beta-D-xylosyl)-L-seryl-[protein] + UDP + H(+) [RHEA:50192]
Other members. Genes: SPHA_76945 (A0A812EK16)

Pathway: heparan sulfate biosynthesis (glycan metabolism) in Acanthosepion pharaonis.
